Pyridoxal 5'-phosphate salvage in Virgisporangium ochraceum

Class: Cofactor metabolism. Proteins placed by automatic annotation (unreviewed entries).

Sub-pathway: pyridoxal 5'-phosphate from pyridoxine 5'-phosphate
Step 1 of 1: pyridoxal 5'-phosphate synthase (EC 1.4.3.5). Genes: pdxH (Voc01_004990, A0A8J3ZK57)
  pyridoxine 5'-phosphate + O2 = pyridoxal 5'-phosphate + H2O2 [RHEA:15149]
  pyridoxamine 5'-phosphate + O2 + H2O = pyridoxal 5'-phosphate + H2O2 + NH4(+) [RHEA:15817]
